Protein export - Flavobacterium fluviale
KEGG pathway ffl03060
Organism: Flavobacterium fluviale (Prokaryotes > Bacteria > Bacteroidota > Flavobacterium)
Projected from a reference pathway through KEGG orthologs, so not all of it need apply to this organism.
Class: Genetic Information Processing > Folding, sorting and degradation

[Genes]
HYN86_01865: preprotein translocase subunit SecY [K03076]
secE (HYN86_09280): preprotein translocase subunit SecE [K03073]
secG (HYN86_08625): preprotein translocase subunit SecG [K03075]
HYN86_10585: protein translocase subunit SecDF [K12257]
yajC (HYN86_10325): preprotein translocase subunit YajC [K03210]
HYN86_11140: membrane protein insertase YidC [K03217]
HYN86_20690: preprotein translocase subunit SecA [K03070; EC 7.4.2.8]
HYN86_01210: signal recognition particle protein [K03106; EC 3.6.5.4]
ffs (HYN86_18435): signal recognition particle sRNA small type [K01983]
HYN86_20575: signal recognition particle-docking protein FtsY [K03110]
HYN86_04625: twin-arginine translocase TatA/TatE family subunit [K03116]
HYN86_08330: Sec-independent protein translocase TatA [K03116]
tatC (HYN86_01440): twin-arginine translocase subunit TatC [K03118]
lepB (HYN86_01015): signal peptidase I [K03100; EC 3.4.21.89]
HYN86_03200: lipoprotein signal peptidase [K03101; EC 3.4.23.36]
